Isopentenyl diphosphate biosynthesis via DXP pathway in Streptomyces coelicoflavus

Class: Isoprenoid biosynthesis. Proteins placed by automatic annotation (unreviewed entries).

Sub-pathway: isopentenyl diphosphate from 1-deoxy-D-xylulose 5-phosphate
Step 1 of 6: 1-deoxy-D-xylulose-5-phosphate reductoisomerase (EC 1.1.1.267). Genes: dxr (G3I46_04265, A0A6N9UHU1)
  2-C-methyl-D-erythritol 4-phosphate + NADP(+) = 1-deoxy-D-xylulose 5-phosphate + NADPH + H(+) [RHEA:13717]
Step 2 of 6: 2-C-methyl-D-erythritol 4-phosphate cytidylyltransferase (EC 2.7.7.60). Genes: ispD (G3I46_08685, A0A6N9UFR0)
  2-C-methyl-D-erythritol 4-phosphate + CTP + H(+) = 4-CDP-2-C-methyl-D-erythritol + diphosphate [RHEA:13429]
Step 3 of 6: 4-(cytidine 5'-diphospho)-2-C-methyl-D-erythritol kinase (EC 2.7.1.148). Genes: ispE (G3I46_10405, A0A6N9UGW0)
  4-CDP-2-C-methyl-D-erythritol + ATP = 4-CDP-2-C-methyl-D-erythritol 2-phosphate + ADP + H(+) [RHEA:18437]
Step 4 of 6: 2-C-methyl-D-erythritol 2,4-cyclodiphosphate synthase (EC 4.6.1.12). Genes: ispF (G3I46_08680, A0A6N9UFY9)
  4-CDP-2-C-methyl-D-erythritol 2-phosphate = 2-C-methyl-D-erythritol 2,4-cyclic diphosphate + CMP [RHEA:23864]
Step 5 of 6: (E)-4-hydroxy-3-methylbut-2-enyl-diphosphate synthase (flavodoxin) (EC 1.17.7.3). Genes: ispG (G3I46_04605, A0A6N9UDB6), ispG (G3I46_04275, A0A6N9UDL3)
  (2E)-4-hydroxy-3-methylbut-2-enyl diphosphate + oxidized [flavodoxin] + H2O + 2 H(+) = 2-C-methyl-D-erythritol 2,4-cyclic diphosphate + reduced [flavodoxin] [RHEA:43604]
Step 6 of 6: 4-hydroxy-3-methylbut-2-enyl diphosphate reductase (EC 1.17.7.4). Genes: ispH (G3I46_13785, A0A6N9ULY5)
  dimethylallyl diphosphate + 2 oxidized [2Fe-2S]-[ferredoxin] + H2O = (2E)-4-hydroxy-3-methylbut-2-enyl diphosphate + 2 reduced [2Fe-2S]-[ferredoxin] + 2 H(+) [RHEA:24825]
  isopentenyl diphosphate + 2 oxidized [2Fe-2S]-[ferredoxin] + H2O = (2E)-4-hydroxy-3-methylbut-2-enyl diphosphate + 2 reduced [2Fe-2S]-[ferredoxin] + 2 H(+) [RHEA:24488]
